Xylan degradation in Micromonospora coxensis

Class: Glycan degradation. Proteins placed by automatic annotation (unreviewed entries).

Other members. Genes: GA0070614_0019 (A0A1C5GKG1)
